Organism: Tarenaya hassleriana
Source: SpiderflowerCyc enzyme list, placed on PMN pathways by enzyme name (computationally predicted pathway/genome database)

Reactions in order:
1. UDP-α-D-glucose + cis-zeatin => H+ + cis-zeatin-9-N-glucoside + UDP (EC 2.4.1)
   enzyme: cis-zeatin UDP glycosyltransferase, encoded by LOC104816568, LOC104810060, LOC104826860
2. UDP-α-D-glucose + kinetin => H+ + kinetin-9-N-glucoside + UDP (EC 2.4.1)
   enzyme: kinetin UDP glycosyltransferase, encoded by LOC104816568, LOC104810060, LOC104826860
3. UDP-α-D-glucose + benzyladenine => H+ + benzyladenine-9-N-glucoside + UDP (EC 2.4.1)
   enzyme: benzyladenine UDP glycosyltransferase, encoded by LOC104816568, LOC104810060, LOC104826860
4. UDP-α-D-glucose + N6-dimethylallyladenine => H+ + isopentenyladenine-9-N-glucoside + UDP (EC 2.4.1)
   enzyme: isopentenyladenine UDP glycosyltransferase, encoded by LOC104816568, LOC104810060, LOC104826860
5. UDP-α-D-glucose + dihydrozeatin => H+ + dihydrozeatin-9-N-glucoside + UDP (EC 2.4.1)
   enzyme: dihydrozeatin UDP glycosyltransferase, encoded by LOC104816568, LOC104810060, LOC104826860
6. UDP-α-D-glucose + trans-zeatin => H+ + trans-zeatin-9-N-glucoside + UDP (EC 2.4.1)
   enzyme: trans-zeatin UDP glycosyltransferase, encoded by LOC104816568, LOC104810060, LOC104826860

Genes (3): LOC104816568, LOC104810060, LOC104826860

This is the pathway cytokinins 9-N-glucoside biosynthesis

Identifier: PWY-2901
Pathway class: Cytokinin Biosynthesis; Metabolic Clusters
Evidence in the reference record: experimental
References: PMID 15342621

Summary (from the reference record of this pathway):
Several types of cytokinins conjugation exist which render cytokinins inactive. When plants are subjected to high levels of cytokinin application, high levels of N-glucosides are detected. In contrast to the O-glucosides, the 7-N- and 9-N-glucosides are resistant to glucosidases, and this feature, together with their accimilation in the plant, has led to the suggestion that N-glucosylation is involved in detoxification [PMID 15342621].
